A KEGG organism pathway
Organism: Shewanella psychrophila (Prokaryotes > Bacteria > other Gammaproteobacteria > Shewanella)
Genes are placed on KEGG's reference pathway by orthology. The organism may not use every step.

## Reactions
- 5-Oxoproline => L-Glutamate. ATP + 5-Oxoproline + 2 H2O <=> ADP + Orthophosphate + L-Glutamate (R00251, EC 3.5.2.9). Catalysed by 5-oxoprolinase (ATP-hydrolysing) subunit A: Sps_00042; 5-oxoprolinase (ATP-hydrolysing) subunit B: Sps_00044; 5-oxoprolinase (ATP-hydrolysing) subunit C: Sps_00043.
- Glutathione => Cys-Gly + L-Glutamate. Glutathione + H2O <=> Cys-Gly + L-Glutamate (R00494, EC 3.4.19.13). Catalysed by gamma-glutamyltranspeptidase / glutathione hydrolase: Sps_01434.
- Glutathione + L-Amino acid => (5-L-Glutamyl)-L-amino acid + Cys-Gly. Glutathione + L-Amino acid <=> Cys-Gly + (5-L-Glutamyl)-L-amino acid (R01262, EC 2.3.2.2). Catalysed by gamma-glutamyltranspeptidase / glutathione hydrolase: Sps_01434.
- R-S-Glutathione => R-S-Cysteinylglycine + L-Glutamate. R-S-Glutathione + H2O <=> R-S-Cysteinylglycine + L-Glutamate (R03916, EC 2.3.2.2). Catalysed by gamma-glutamyltranspeptidase / glutathione hydrolase: Sps_01434.

The pathway described above: Glutathione metabolism - Shewanella psychrophila
KEGG pathway spsw00480
Class: Metabolism > Metabolism of other amino acids

## Modules complete in this genome
- Glutathione biosynthesis, glutamate => glutathione (M00118)
